Organism: Lacibacter sediminis. Proteins placed by automatic annotation (unreviewed entries).

Member: 3-deoxy-8-phosphooctulonate synthase (EC 2.5.1.55). Genes: kdsA (H4075_04245, A0A7G5XIW6)
  D-arabinose 5-phosphate + phosphoenolpyruvate + H2O = 3-deoxy-alpha-D-manno-2-octulosonate-8-phosphate + phosphate [RHEA:14053]

Pathway: lipopolysaccharide biosynthesis (bacterial outer membrane biogenesis) in Lacibacter sediminis.
